Protein homeostasis > ubiquitin-proteasome system > ubiquitin-fold protein deconjugation > ubiquitin deconjugation > UCH deubiquitinase activities > deubiquitinase (UCH1/2)
Spirodela polyrhiza, MapMan bin assignment (MapMan store resource 545)

Identifier: 19.2.3.1.3.1
Parent bin: Protein homeostasis > ubiquitin-proteasome system > ubiquitin-fold protein deconjugation > ubiquitin deconjugation > UCH deubiquitinase activities

Genes assigned to this bin (1):
- spipo0g0148400
